UDP-α-D-glucose biosynthesis I

Organism: Solanum pennellii
Source: SpennelliiCyc enzyme list, placed on PMN pathways by enzyme name (computationally predicted pathway/genome database)

Reaction steps:
1. D-glucopyranose 6-phosphate <=> α-D-glucopyranose 1-phosphate (EC 5.4.2.2; PHOSPHOGLUCMUT-RXN)
   enzyme: phosphoglucomutase, encoded by Sopen03g002870, Sopen04g001040, Sopen04g016840, Sopen05g022920
2. α-D-glucopyranose 1-phosphate + UTP + H+ <=> UDP-α-D-glucose + diphosphate (EC 2.7.7.64, 2.7.7.9; GLUC1PURIDYLTRANS-RXN)
   no enzyme is linked to this step in the database

Genes (4): Sopen03g002870, Sopen04g001040, Sopen04g016840, Sopen05g022920

Identifier: PWY-7343
Synonyms: UDP-D-glucose biosynthesis
Pathway class: UDP-sugar Biosynthesis
Part of: sucrose biosynthesis I (from photosynthesis)
Evidence in the reference record: experimental

Summary (from the reference record of this pathway):
D-glucose is an extremely abundant monosaccharide that is used as an energy source in most organisms, from bacteria to humans. In humans D-glucose is the key source of energy, through aerobic respiration, but other organisms can also metabolize glucose by anaerobic respiration and fermentation. D-Glucose is also used as a precursor for the synthesis of several important substances, such as cellulose and chitin. Many organisms store glucose as an energy and carbon reserve in the form of polymers such as starch and glycogen. In addition, D-glucose is often added onto certain proteins and lipids through glycosylation, which is often critical for their functioning. The form of D-glucose used in biosynthesis is the activated sugar-nucleotide form, and usually the UDP-derived form UDP-α-D-glucose. This common activated form of glucose participates in a variety of enzymatic reactions in the cell, including the synthesis of many polysaccharaides (such as glycogen, starch, laminarin and cellulose), disaccharides (such as sucrose and α,α-trehalose) and a very large number of β-glucosides. It is also the starting molecule for the synthesis of many modified sugars that participate in the synthesis of surface polysaccharides such as the O-antigens of Gram-negative bacteria and the S-layer of Gram-positive bacteria (see superpathway of UDP-glucose-derived O-antigen building blocks biosynthesis). UDP-α-D-glucose can be converted by the enzyme EC 5.1.3.2, UDP-glucose 4-epimerase into UDP-α-D-galactose, which is a precursor for many polysaccharides on its own. It has been suggested that UDP-D-glucose can also act as an extracellular signaling molecule [PMID 12695547].
